Tetrahydrofolate biosynthesis in Chlamydia poikilotherma

Class: Cofactor biosynthesis. Proteins placed by automatic annotation (unreviewed entries).

Sub-pathway: 2-amino-4-hydroxy-6-hydroxymethyl-7,8-dihydropteridine diphosphate from 7,8-dihydroneopterin triphosphate
Step 3 of 4: dihydroneopterin aldolase (EC 4.1.2.25). Genes: C834K_1030 (A0A3B0PQT8)
  7,8-dihydroneopterin = 6-hydroxymethyl-7,8-dihydropterin + glycolaldehyde [RHEA:10540]

Sub-pathway: 7,8-dihydrofolate from 2-amino-4-hydroxy-6-hydroxymethyl-7,8-dihydropteridine diphosphate and 4-aminobenzoate
Step 1 of 2: dihydropteroate synthase (EC 2.5.1.15). Genes: folP (C834K_1029, A0A3B0PNP6)
  (7,8-dihydropterin-6-yl)methyl diphosphate + 4-aminobenzoate = 7,8-dihydropteroate + diphosphate [RHEA:19949]

Not placed at a step:
Other members. Genes: dhfR (C834K_1028, A0A3B0PTF1)
